Cysteine and methionine metabolism - Thermomonas brevis
KEGG pathway tbv00270
Organism: Thermomonas brevis (Prokaryotes > Bacteria > other Gammaproteobacteria > Thermomonas)
Genes are placed on KEGG's reference pathway by orthology. The organism may not use every step.
Class: Metabolism > Amino acid metabolism

Cysteine and methionine are sulfur-containing amino acids. Cysteine is synthesized from serine through different pathways in different organism groups. In bacteria and plants, cysteine is converted from serine (via acetylserine) by transfer of hydrogen sulfide. In animals, methionine-derived homocysteine is used as sulfur source and its condensation product with serine (cystathionine) is converted to cysteine. Cysteine is metabolized to pyruvate in multiple routes. Methionine is an essential amino acid, which animals cannot synthesize. In bacteria and plants, methionine is synthesized from aspartate. S-Adenosylmethionine (SAM), synthesized from methionine and ATP, is a methyl group donor in many important transfer reactions including DNA methylation for regulation of gene expression. SAM may also be used to regenerate methionine in the methionine salvage pathway.

Methionine biosynthesis, aspartate => homoserine => methionine (module M00017, partly present)
(1) L-Aspartate => 4-Phospho-L-aspartate. ATP + L-Aspartate <=> ADP + 4-Phospho-L-aspartate (R00480, EC 2.7.2.4). Catalysed by bifunctional aspartokinase / homoserine dehydrogenase 1: thrA (H9L17_02610); bifunctional diaminopimelate decarboxylase / aspartate kinase: H9L17_12615.
(2) 4-Phospho-L-aspartate => L-Aspartate 4-semialdehyde. L-Aspartate 4-semialdehyde + Orthophosphate + NADP+ <=> 4-Phospho-L-aspartate + NADPH + H+ (R02291, EC 1.2.1.11). Catalysed by aspartate-semialdehyde dehydrogenase: H9L17_03455.
(3) L-Aspartate 4-semialdehyde <=> L-Homoserine. L-Homoserine + NAD+ <=> L-Aspartate 4-semialdehyde + NADH + H+ (R01773, EC 1.1.1.3). Catalysed by homoserine dehydrogenase: H9L17_05245; bifunctional aspartokinase / homoserine dehydrogenase 1: thrA. Alternatively: L-Homoserine + NADP+ <=> L-Aspartate 4-semialdehyde + NADPH + H+ (R01775, EC 1.1.1.3). Catalysed by homoserine dehydrogenase: H9L17_05245; bifunctional aspartokinase / homoserine dehydrogenase 1: thrA.
(4) L-Homoserine <=> O-Succinyl-L-homoserine. Succinyl-CoA + L-Homoserine <=> CoA + O-Succinyl-L-homoserine (R01777, EC 2.3.1.46). Catalysed by homoserine O-acetyltransferase/O-succinyltransferase: H9L17_05255, H9L17_01760.
(5) O-Succinyl-L-homoserine => L-Cystathionine. O-Succinyl-L-homoserine + L-Cysteine <=> L-Cystathionine + Succinate (R03260, EC 2.5.1.48). Catalysed by cystathionine gamma-synthase: H9L17_05250.
(6) From the product of step 3: L-Homoserine => O-Phospho-L-homoserine. ATP + L-Homoserine <=> ADP + O-Phospho-L-homoserine (R01771, EC 2.7.1.39). Catalysed by homoserine kinase: H9L17_02615.
(7) O-Phospho-L-homoserine => L-Cystathionine. Reaction R13363. No gene is listed for this step.
(8) L-Cystathionine => L-Homocysteine. Reaction R01286. No gene is listed for this step.
(9) L-Homocysteine => L-Methionine. 5-Methyltetrahydrofolate + L-Homocysteine <=> Tetrahydrofolate + L-Methionine (R00946, EC 2.1.1.13). Catalysed by 5-methyltetrahydrofolate--homocysteine methyltransferase: metH (H9L17_00085), H9L17_00090. Alternatively: 5-Methyltetrahydropteroyltri-L-glutamate + L-Homocysteine <=> Tetrahydropteroyltri-L-glutamate + L-Methionine (R04405, EC 2.1.1.14). Catalysed by 5-methyltetrahydropteroyltriglutamate--homocysteine methyltransferase: metE (H9L17_15080).

Methionine salvage pathway (module M00034, partly present)
(1) L-Methionine => S-Adenosyl-L-methionine. Orthophosphate + Diphosphate + S-Adenosyl-L-methionine <=> ATP + L-Methionine + H2O (R00177, EC 2.5.1.6). Catalysed by S-adenosylmethionine synthetase: H9L17_11475.
(2) S-Adenosyl-L-methionine => S-Adenosylmethioninamine. S-Adenosyl-L-methionine + H+ <=> S-Adenosylmethioninamine + CO2 (R00178, EC 4.1.1.50). Catalysed by S-adenosylmethionine decarboxylase: speD (H9L17_07035).
(3) S-Adenosylmethioninamine => 5'-Methylthioadenosine. S-Adenosylmethioninamine + Putrescine <=> 5'-Methylthioadenosine + Spermidine (R01920, EC 2.5.1.16). Catalysed by spermidine synthase: speE (H9L17_10025).
(4) 5'-Methylthioadenosine => 5-Methylthio-D-ribose. Reaction R01401. No gene is listed for this step.
(5) 5-Methylthio-D-ribose => S-Methyl-5-thio-D-ribose 1-phosphate. Reaction R04143. No gene is listed for this step.
Alternative to steps 4-5: 5'-Methylthioadenosine => S-Methyl-5-thio-D-ribose 1-phosphate. 5'-Methylthioadenosine + Orthophosphate <=> Adenine + S-Methyl-5-thio-D-ribose 1-phosphate (R01402, EC 2.4.2.28). Catalysed by purine-nucleoside/S-methyl-5'-thioadenosine phosphorylase / adenosine deaminase: pgeF (H9L17_05730).
(6) S-Methyl-5-thio-D-ribose 1-phosphate <=> S-Methyl-5-thio-D-ribulose 1-phosphate (R04420, EC 5.3.1.23). Catalysed by methylthioribose-1-phosphate isomerase: mtnA (H9L17_01585).
(7) S-Methyl-5-thio-D-ribulose 1-phosphate => 2,3-Diketo-5-methylthiopentyl-1-phosphate. S-Methyl-5-thio-D-ribulose 1-phosphate <=> 2,3-Diketo-5-methylthiopentyl-1-phosphate + H2O (R07392, EC 4.2.1.109). Catalysed by methylthioribulose-1-phosphate dehydratase: H9L17_14765.
(8) 2,3-Diketo-5-methylthiopentyl-1-phosphate => 2-Hydroxy-3-keto-5-methylthiopentenyl-1-phosphate. Reaction R07393. No gene is listed for this step.
(9) 2-Hydroxy-3-keto-5-methylthiopentenyl-1-phosphate => 1,2-Dihydroxy-5-(methylthio)pent-1-en-3-one. Reaction R07394. No gene is listed for this step.
Alternative to steps 8-9: 2,3-Diketo-5-methylthiopentyl-1-phosphate => 1,2-Dihydroxy-5-(methylthio)pent-1-en-3-one. 2,3-Diketo-5-methylthiopentyl-1-phosphate + H2O <=> 1,2-Dihydroxy-5-(methylthio)pent-1-en-3-one + Orthophosphate (R07395, EC 3.1.3.77). Catalysed by enolase-phosphatase E1: mtnC (H9L17_14755).
(10) 1,2-Dihydroxy-5-(methylthio)pent-1-en-3-one => 4-Methylthio-2-oxobutanoic acid. 1,2-Dihydroxy-5-(methylthio)pent-1-en-3-one + Oxygen <=> 4-Methylthio-2-oxobutanoic acid + Formate (R07364, EC 1.13.11.54). Catalysed by 1,2-dihydroxy-3-keto-5-methylthiopentene dioxygenase: H9L17_14760.
(11) 4-Methylthio-2-oxobutanoic acid => L-Methionine. Reaction R07396 or R12507. No gene is listed for this step.

Methionine degradation (module M00035, partly present)
(1) L-Methionine => S-Adenosyl-L-methionine. Reaction R00177 (H9L17_11475), as in step 1 of module M00034.
(2) S-Adenosyl-L-methionine => S-Adenosyl-L-homocysteine. S-Adenosyl-L-methionine + DNA cytosine <=> S-Adenosyl-L-homocysteine + 5-Methylcytosine in DNA (R04858, EC 2.1.1.37). Catalysed by DNA (cytosine-5)-methyltransferase 1: H9L17_08945, H9L17_09565.
(3) S-Adenosyl-L-homocysteine => L-Homocysteine. S-Adenosyl-L-homocysteine + H2O <=> Adenosine + L-Homocysteine (R00192, EC 3.13.2.1). Catalysed by adenosylhomocysteinase: H9L17_11455.
(4) L-Serine + L-Homocysteine => L-Cystathionine. Reaction R01290. No gene is listed for this step.

Further reactions
O-Acetyl-L-serine + Hydrogen sulfide => L-Cysteine. O-Acetyl-L-serine + Hydrogen sulfide <=> L-Cysteine + Acetate (R00897, EC 2.5.1.47). Catalysed by cysteine synthase: H9L17_03660, cysK (H9L17_12860).
L-Methionine => Methanethiol. L-Methionine + H2O <=> Methanethiol + Ammonia + 2-Oxobutanoate (R00654, EC 4.4.1.11). Catalysed by methionine-gamma-lyase: H9L17_14165.
5'-Methylthioadenosine => 5'-S-Methyl-5'-thioinosine. 5'-Methylthioadenosine + H2O <=> 5'-S-Methyl-5'-thioinosine + Ammonia (R09660, EC 3.5.4.31). Catalysed by 5-methylthioadenosine/S-adenosylhomocysteine deaminase: H9L17_02365.
5'-S-Methyl-5'-thioinosine => S-Methyl-5-thio-D-ribose 1-phosphate. 5'-S-Methyl-5'-thioinosine + Orthophosphate <=> Hypoxanthine + S-Methyl-5-thio-D-ribose 1-phosphate (R09668, EC 2.4.2.44). Catalysed by 5'-methylthioinosine phosphorylase: H9L17_14925.
1,2-Dihydroxy-5-(methylthio)pent-1-en-3-one => 3-(Methylthio)propanoate. 1,2-Dihydroxy-5-(methylthio)pent-1-en-3-one + Oxygen <=> 3-(Methylthio)propanoate + Formate + CO (R07363, EC 1.13.11.53). Catalysed by 1,2-dihydroxy-3-keto-5-methylthiopentene dioxygenase: H9L17_14760.
S-Inosyl-L-homocysteine => S-Adenosyl-L-homocysteine. S-Adenosyl-L-homocysteine + H2O <=> S-Inosyl-L-homocysteine + Ammonia (R00193, EC 3.5.4.28). Catalysed by 5-methylthioadenosine/S-adenosylhomocysteine deaminase: H9L17_02365.
L-Homoserine => O-Acetyl-L-homoserine. Acetyl-CoA + L-Homoserine <=> CoA + O-Acetyl-L-homoserine (R01776, EC 2.3.1.31). Catalysed by homoserine O-acetyltransferase/O-succinyltransferase: H9L17_05255, H9L17_01760.
O-Acetyl-L-homoserine => L-Homocysteine. O-Acetyl-L-homoserine + Thiosulfate + Thioredoxin + H+ <=> L-Homocysteine + Sulfite + Thioredoxin disulfide + Acetate (R02026). Catalysed by cystathionine gamma-synthase: H9L17_05250.
O-Acetyl-L-homoserine => L-Cystathionine. O-Acetyl-L-homoserine + L-Cysteine <=> L-Cystathionine + Acetate (R03217, EC 2.5.1.48). Catalysed by cystathionine gamma-synthase: H9L17_05250.
O-Succinyl-L-homoserine => 2-Oxobutanoate. O-Succinyl-L-homoserine + H2O <=> 2-Oxobutanoate + Succinate + Ammonia (R00999, EC 2.5.1.48). Catalysed by cystathionine gamma-synthase: H9L17_05250.
2-Oxobutanoate <=> (S)-2-Aminobutanoate. (S)-2-Aminobutanoate + 2-Oxoglutarate <=> 2-Oxobutanoate + L-Glutamate (R10991, EC 2.6.1.42). Catalysed by branched-chain amino acid aminotransferase: H9L17_11420.
(S)-2-Aminobutanoate => gamma-L-Glutamyl-L-2-aminobutyrate. ATP + L-Glutamate + (S)-2-Aminobutanoate <=> ADP + Orthophosphate + gamma-L-Glutamyl-L-2-aminobutyrate (R10993, EC 6.3.2.2). Catalysed by glutamate---cysteine ligase: H9L17_11230.
gamma-L-Glutamyl-L-2-aminobutyrate => Ophthalmate. ATP + gamma-L-Glutamyl-L-2-aminobutyrate + Glycine <=> ADP + Orthophosphate + Ophthalmate (R10994, EC 6.3.2.3). Catalysed by glutathione synthase: gshB (H9L17_11580).
O-Succinyl-L-homoserine => L-Homocysteine. O-Succinyl-L-homoserine + Hydrogen sulfide <=> L-Homocysteine + Succinate (R01288, EC 2.5.1.48). Catalysed by cystathionine gamma-synthase: H9L17_05250.
3-Sulfino-L-alanine => 3-Sulfinylpyruvate. 3-Sulfino-L-alanine + 2-Oxoglutarate <=> 3-Sulfinylpyruvate + L-Glutamate (R02619, EC 2.6.1.1). Catalysed by aspartate aminotransferase: H9L17_12265.
L-Cysteine <=> Mercaptopyruvate. L-Cysteine + 2-Oxoglutarate <=> Mercaptopyruvate + Glutamate (R00896, EC 2.6.1.1). Catalysed by aspartate aminotransferase: H9L17_12265.
L-Cysteate <=> 3-Sulfopyruvate. L-Cysteate + 2-Oxoglutarate <=> 3-Sulfopyruvate + L-Glutamate (R02433, EC 2.6.1.1). Catalysed by aspartate aminotransferase: H9L17_12265.
L-Serine => Dehydroalanine. L-Serine <=> Dehydroalanine + H2O (R00590, EC 4.3.1.17). Catalysed by L-serine dehydratase: H9L17_05230.
O-Phospho-L-serine <=> 3-Phosphonooxypyruvate. O-Phospho-L-serine + 2-Oxoglutarate <=> 3-Phosphonooxypyruvate + L-Glutamate (R04173, EC 2.6.1.52). Catalysed by phosphoserine aminotransferase: serC (H9L17_00005).
3-Phosphonooxypyruvate <=> 3-Phospho-D-glycerate. 3-Phospho-D-glycerate + NAD+ <=> 3-Phosphonooxypyruvate + NADH + H+ (R01513, EC 1.1.1.95). Catalysed by D-3-phosphoglycerate dehydrogenase / 2-oxoglutarate reductase: serA (H9L17_14790).
O-Phospho-L-serine => L-Cysteine. O-Phospho-L-serine + Hydrogen sulfide <=> L-Cysteine + Orthophosphate (R07274, EC 2.5.1.47). Catalysed by cysteine synthase: H9L17_03660, cysK.
L-Methionine S-oxide => L-Methionine. L-Methionine + Thioredoxin disulfide + H2O <=> L-Methionine S-oxide + Thioredoxin (R02025, EC 1.8.4.14). Catalysed by L-methionine (R)-S-oxide reductase: H9L17_10365.
(2R)-3-Sulfolactate <=> 3-Sulfopyruvate. (2R)-3-Sulfolactate + NAD+ <=> 3-Sulfopyruvate + NADH + H+ (R07136, EC 1.1.1.37). Catalysed by malate dehydrogenase: H9L17_12270.
